One subsystem of EMBL GEMs Thermus arciformis CGMCC 1 6992, a genome-scale metabolic model of Thermus arciformis CGMCC 1 6992: 18 reactions and 14 genes.
The model file names no subsystems; reactions are grouped by the subsystem or pathway that their identifiers have in BiGG, VMH, KEGG or MetaCyc, so a group may be only a fragment of its pathway.

reaction | equation | compartment | EC | gene rule | PMID
3-hydroxyisobutyryl-CoA hydrolase | H2O + (S)-3-Hydroxyisobutyryl-CoA → CoA + H+ + 3-Hydroxy-2-methylpropanoate | cytosol | 3.1.2.4 | - | -
Acetolactate synthase | H+ + 2 Pyruvate → (S)-2-Acetolactate + CO2 | cytosol | 2.2.1.6 | WP_093005564.1 and WP_093005566.1 | -
Ketol-acid reductoisomerase (2,3-dihydroxy-3-methylbutanoate) | (R)-2,3-Dihydroxy-3-methylbutanoate + NADP+ ⇌ (S)-2-Acetolactate + H+ + NADPH | cytosol | 1.1.1.86 | WP_093005568.1 | -
Acyl CoA dehydrogenase  isobutyryl CoA | O2 + 2 Isobutyryl-CoA → 2 H2O + 2 2-Methylprop-2-enoyl-CoA | cytosol | 1.3.99.2 | WP_093006108.1 or WP_093006140.1 | -
Dihydroxy-acid dehydratase (2,3-dihydroxy-3-methylbutanoate) | (R)-2,3-Dihydroxy-3-methylbutanoate → 3-Methyl-2-oxobutanoate + H2O | cytosol | 4.2.1.9 | WP_093005852.1 | -
2-isopropylmalate synthase | 3-Methyl-2-oxobutanoate + Acetyl-CoA + H2O → 3-Carboxy-3-hydroxy-4-methylpentanoate + CoA + H+ | cytosol | 2.3.3.13 | WP_093005570.1 or WP_093005574.1 | -
2-isopropylmalate hydratase | 2-Isopropylmaleate + H2O ⇌ 3-Carboxy-3-hydroxy-4-methylpentanoate | cytosol | 4.2.1.33 | WP_093005860.1 and WP_093005862.1 | -
Valine transaminase | 2-Oxoglutarate + L-Valine ⇌ 3-Methyl-2-oxobutanoate + L-Glutamate | cytosol | 2.6.1.6 | WP_093005866.1 or WP_093008175.1 | -
Isoleucine transaminase | 2-Oxoglutarate + L-Isoleucine ⇌ (S)-3-Methyl-2-oxopentanoate + L-Glutamate | cytosol | 2.6.1.42 | WP_093005866.1 or WP_093008175.1 | -
Leucine transaminase | 2-Oxoglutarate + L-Leucine ⇌ 4-Methyl-2-oxopentanoate + L-Glutamate | cytosol | 2.6.1.67 | WP_093005866.1 | -
Leucine transaminase (irreversible) | 4-Methyl-2-oxopentanoate + L-Glutamate → 2-Oxoglutarate + L-Leucine | cytosol | 2.6.1.67 | WP_093008175.1 | -
3-isopropylmalate dehydrogenase | 3-Carboxy-2-hydroxy-4-methylpentanoate + NAD+ → 3-Carboxy-4-methyl-2-oxopentanoate + H+ + NADH | cytosol | 1.1.1.85 | WP_093005858.1 | -
2-Oxo-4-methyl-3-carboxypentanoate decarboxylation | 3-Carboxy-4-methyl-2-oxopentanoate + H+ → 4-Methyl-2-oxopentanoate + CO2 | cytosol | 1.1.1.85 | WP_093005858.1 (can also be spontaneous) | -
3-isopropylmalate dehydratase | 3-Carboxy-2-hydroxy-4-methylpentanoate ⇌ 2-Isopropylmaleate + H2O | cytosol | 4.2.1.33 | WP_093005860.1 and WP_093005862.1 | -
L-threonine deaminase | L-Threonine → 2-Oxobutanoate + Ammonium | cytosol | 4.3.1.19 | WP_093008431.1 | -
2-aceto-2-hydroxybutanoate synthase | 2-Oxobutanoate + H+ + Pyruvate → (S)-2-Aceto-2-hydroxybutanoate + CO2 | cytosol | 2.2.1.6 | WP_093005564.1 and WP_093005566.1 | -
Ketol-acid reductoisomerase (2-Acetolactate) | (S)-2-Aceto-2-hydroxybutanoate + H+ + NADPH ⇌ (R)-2,3-Dihydroxy-3-methylpentanoate + NADP+ | cytosol | 1.1.1.86 | WP_093005568.1 | -
Dihydroxy-acid dehydratase (2,3-dihydroxy-3-methylpentanoate) | (R)-2,3-Dihydroxy-3-methylpentanoate → (S)-3-Methyl-2-oxopentanoate + H2O | cytosol | 4.2.1.9 | WP_093005852.1 | -

Genes: WP_093005564.1, WP_093005566.1, WP_093006108.1, WP_093006140.1, WP_093005852.1, WP_093005866.1, WP_093008175.1, WP_093005858.1, WP_093005860.1, WP_093005862.1, WP_093005570.1, WP_093005574.1, WP_093005568.1, WP_093008431.1

Subsystem: Valine, leucine, and isoleucine metabolism